Pathway: Chlorocyclohexane and chlorobenzene degradation - Thermomonas aquatica
KEGG pathway thes00361
Organism: Thermomonas aquatica (Prokaryotes > Bacteria > other Gammaproteobacteria > Thermomonas)
Genes are placed on KEGG's reference pathway by orthology. The organism may not use every step.
Class: Metabolism > Xenobiotics biodegradation and metabolism

## Reactions
* 2,5-Dichloro-carboxymethylenebut-2-en-4-olide => 2,5-Dichloro-4-oxohex-2-enedioate. 2,5-Dichloro-carboxymethylenebut-2-en-4-olide + H2O <=> 2,5-Dichloro-4-oxohex-2-enedioate (R06835, EC 3.1.1.45). Catalysed by carboxymethylenebutenolidase: FHQ07_13945.
* cis-2-Chloro-4-carboxymethylenebut-2-en-1,4-olide => 2-Chloromaleylacetate. cis-2-Chloro-4-carboxymethylenebut-2-en-1,4-olide + H2O <=> 2-Chloromaleylacetate (R05511, EC 3.1.1.45). Catalysed by carboxymethylenebutenolidase: FHQ07_13945.
* trans-4-Carboxymethylenebut-2-en-4-olide => 2-Maleylacetate. trans-4-Carboxymethylenebut-2-en-4-olide + H2O <=> 2-Maleylacetate (R06838, EC 3.1.1.45). Catalysed by carboxymethylenebutenolidase: FHQ07_13945.
* cis-4-Carboxymethylenebut-2-en-4-olide => 2-Maleylacetate. cis-4-Carboxymethylenebut-2-en-4-olide + H2O <=> 2-Maleylacetate (R03893, EC 3.1.1.45). Catalysed by carboxymethylenebutenolidase: FHQ07_13945.
* Protoanemonin => cis-Acetylacrylate. Protoanemonin + H2O <=> cis-Acetylacrylate (R05510, EC 3.1.1.45). Catalysed by carboxymethylenebutenolidase: FHQ07_13945.
* 2,3,5-Trichlorodienelactone => 2,3,5-Trichloromaleylacetate. 2,3,5-Trichlorodienelactone + H2O <=> 2,3,5-Trichloromaleylacetate (R09136, EC 3.1.1.45). Catalysed by carboxymethylenebutenolidase: FHQ07_13945.
